One subsystem of EMBL GEMs Gloeobacter kilaueensis JS1, a genome-scale metabolic model of Gloeobacter kilaueensis JS1: 27 reactions and 14 genes.
The model file names no subsystems; reactions are grouped by the subsystem or pathway that their identifiers have in BiGG, VMH, KEGG or MetaCyc, so a group may be only a fragment of its pathway.

1. Acetoacetate transport via proton symport
   Acetoacetate [extracellular space] + H+ [extracellular space] <-> Acetoacetate [cytosol] + H+ [cytosol]

2. Acetaldehyde reversible transport
   Acetaldehyde [extracellular space] <-> Acetaldehyde [cytosol]
   Genes: none (spontaneous)

3. 2 oxoglutarate reversible transport via symport
   2-Oxoglutarate [extracellular space] + H+ [extracellular space] <-> 2-Oxoglutarate [cytosol] + H+ [cytosol]
   Genes: WP_023174935.1

4. L arganine reversible transport via proton symport
   L-Arginine [extracellular space] + H+ [extracellular space] -> L-Arginine [cytosol] + H+ [cytosol]
   Genes: WP_023172875.1

5. Benzoate transport (diffusion)
   Benzoate [extracellular space] <-> Benzoate [cytosol]
   Genes: none (spontaneous)

6. Lysine/Cadaverine antiporter
   1,5-Diaminopentane [cytosol] + H+ [extracellular space] + L-Lysine [extracellular space] -> H+ [cytosol] + L-Lysine [cytosol] + 1,5-Diaminopentane [extracellular space]

7. CO2 transporter via diffusion
   CO2 [extracellular space] <-> CO2 [cytosol]
   Genes: none (spontaneous)

8. Ethanolamine transport via diffusion  extracellular
   Ethanolamine [extracellular space] <-> Ethanolamine [cytosol]

9. Glyceraldehyde facilitated diffusion
   D-Glyceraldehyde [extracellular space] <-> D-Glyceraldehyde [cytosol]
   Genes: WP_023173416.1

10. Glycerol transport via channel
   Glycerol [cytosol] <-> Glycerol [extracellular space]
   Genes: WP_023173416.1

11. Guanosine transport in via proton symport
   Guanosine [extracellular space] + H+ [extracellular space] -> Guanosine [cytosol] + H+ [cytosol]

12. H2O transport via diffusion
   H2O [extracellular space] <-> H2O [cytosol]
   Genes: WP_023171258.1 (can also be spontaneous)

13. H2St
   Hydrogen sulfide [extracellular space] <-> Hydrogen sulfide [cytosol]
   Genes: none (spontaneous)

14. Potassium reversible transport  via proton symport
   H+ [extracellular space] + Potassium [extracellular space] -> H+ [cytosol] + Potassium [cytosol]
   Genes: WP_023172727.1

15. L lactate reversible transport via proton symport
   H+ [extracellular space] + L-Lactate [extracellular space] <-> H+ [cytosol] + L-Lactate [cytosol]
   Genes: WP_071824792.1

16. L methionine reversible transport via proton symport
   H+ [extracellular space] + L-Methionine [extracellular space] <-> H+ [cytosol] + L-Methionine [cytosol]

17. Sodium proton antiporter  HNA is 11
   Sodium [cytosol] + H+ [extracellular space] -> H+ [cytosol] + Sodium [extracellular space]
   Genes: WP_023171839.1

18. Ammonia reversible transport
   Ammonium [extracellular space] <-> Ammonium [cytosol]
   Genes: WP_023171868.1 or WP_023174974.1 (can also be spontaneous)

19. O2 transport  diffusion
   O2 [extracellular space] <-> O2 [cytosol]
   Genes: none (spontaneous)

20. Phosphate reversible transport via symport
   H+ [extracellular space] + Phosphate [extracellular space] <-> H+ [cytosol] + Phosphate [cytosol]
   Genes: WP_023175947.1

21. Pantothenate sodium symporter
   Sodium [extracellular space] + (R)-Pantothenate [extracellular space] <-> Sodium [cytosol] + (R)-Pantothenate [cytosol]
   Genes: WP_023173344.1

22. L proline reversible transport via proton symport
   H+ [extracellular space] + L-Proline [extracellular space] <-> H+ [cytosol] + L-Proline [cytosol]
   Genes: WP_023172949.1

23. Na+/Proline-L symporter
   Sodium [extracellular space] + L-Proline [extracellular space] -> Sodium [cytosol] + L-Proline [cytosol]
   Genes: WP_023172949.1

24. Putrescine/ornithine antiporter
   Ornithine [cytosol] + Putrescine [extracellular space] <-> Putrescine [cytosol] + Ornithine [extracellular space]
   Genes: WP_071824839.1

25. Pyruvate transport in via proton symport
   H+ [extracellular space] + Pyruvate [extracellular space] <-> H+ [cytosol] + Pyruvate [cytosol]
   Genes: WP_071824792.1

26. Spermidine transport out via proton antiport
   Spermidine [cytosol] + H+ [extracellular space] -> H+ [cytosol] + Spermidine [extracellular space]
   Genes: WP_041243893.1

27. Urea transport via facilitate diffusion
   Urea [extracellular space] <-> Urea [cytosol]
   Genes: WP_023173416.1

Subsystem: Transport, extracellular